Organism: Pasteurella multocida sub multocida Pm70, genome GCF_000006825.1 (Gammaproteobacteria); 11 of 15 orthologous groups of one pathway present.

- AccA, Acetyl-CoA carboxylase alpha subunit (COG0825; EC 6.4.1.2): PM_RS01490 (WP_005751218.1, 317 aa)
- AccB, Biotin carboxyl carrier protein (COG0511): PM_RS05690 (WP_005717446.1, 153 aa), PM_RS07365 (WP_005724078.1, 602 aa)
- AccC, Biotin carboxylase (COG0439; EC 6.3.4.14): PM_RS05685 (WP_005757216.1, 448 aa)
- AccD, Acetyl-CoA carboxylase beta subunit (COG0777; EC 6.4.1.2): PM_RS03290 (WP_005751483.1, 304 aa)
- FabD, Malonyl CoA-acyl carrier protein transacylase (COG0331; EC 2.3.1.39): PM_RS09945 (WP_005758138.1, 312 aa)
- FabH, 3-oxoacyl-[acyl-carrier-protein] synthase III (COG0332; EC 2.3.1.41;EC 2.3.1.180): PM_RS09940 (WP_005719402.1, 317 aa)
- FabG, 3-oxoacyl-[acyl-carrier-protein] reductase (COG1028; EC 1.1.1.100): PM_RS09950 (WP_005725020.1, 242 aa), PM_RS10225 (WP_005719474.1, 259 aa)
- FabA, 3-hydroxymyristoyl/3-hydroxydecanoyl-[acyl carrier protein] dehydratase (COG0764; EC 4.2.1.59): PM_RS02530 (WP_005721830.1, 176 aa), PM_RS10355 (WP_042743290.1, 136 aa)
- FabI, Enoyl-[acyl-carrier-protein] reductase (COG0623; EC 1.3.1.9): PM_RS00925 (WP_005753491.1, 260 aa)
- FabB, 3-oxoacyl-[acyl-carrier-protein] synthase (COG0304; EC 2.3.1.41): PM_RS01755 (WP_005726003.1, 406 aa)
- AcpP, Acyl carrier protein (COG0236): PM_RS09955 (WP_005725021.1, 76 aa)
Not found in this genome: PaaJ (COG0183), FadB (COG1250), CaiD (COG1024), CaiA (COG1960)

Pathway or system: Fatty acids biosynthesis.
